One subsystem of EMBL GEMs Geodermatophilus saharensis DSM 45423, a genome-scale metabolic model of Geodermatophilus saharensis DSM 45423: 5 reactions and 8 genes.
The model file names no subsystems; reactions are grouped by the subsystem or pathway that their identifiers have in BiGG, VMH, KEGG or MetaCyc, so a group may be only a fragment of its pathway.

- H+ + D-Lactaldehyde + Nicotinamide adenine dinucleotide - reduced <-> (R)-Propane-1,2-diol + Nicotinamide adenine dinucleotide in the cytosol. Lacaldehyde reductase (R-propane-1,2-diol forming) (EC 1.1.1.77), no gene assigned.
- Dihydroxyacetone phosphate -> Methylglyoxal + Phosphate in the cytosol. Methylglyoxal synthase (EC 4.2.3.3), encoded by WP_089405905.1 (can also be spontaneous).
- H+ + Methylglyoxal + Nicotinamide adenine dinucleotide phosphate - reduced -> Acetol + Nicotinamide adenine dinucleotide phosphate in the cytosol. Aldose reductase (methylglyoxal) (EC 1.1.1.-), encoded by WP_089402845.1 or WP_089402987.1 or WP_089403753.1 or WP_089404339.1.
- Reduced glutathione + Methylglyoxal -> (R)-S-Lactoylglutathione in the cytosol. Lactoylglutathione lyase (EC 4.4.1.5), encoded by WP_089401959.1.
- H2O + (R)-S-Lactoylglutathione -> Reduced glutathione + H+ + D-Lactate in the cytosol. Hydroxyacylglutathione hydrolase (EC 3.1.2.6), encoded by WP_089404074.1 or WP_089404885.1.

Genes: WP_089402845.1, WP_089402987.1, WP_089403753.1, WP_089404339.1, WP_089404074.1, WP_089404885.1, WP_089401959.1, WP_089405905.1

Subsystem: Methylglyoxal Metabolism